One subsystem of AGORA2 Lactobacillus equicursoris 66c, a genome-scale metabolic model of Lactobacillus equicursoris 66c, version 2.01: 5 reactions and 2 genes.
Reactions are grouped by the subsystem they have in other AGORA2 strains.

1. 1-deoxy-D-xylulose 5-phosphate synthase, EC 4.1.3.37
   Glyceraldehyde 3-phosphate + H+ + Pyruvate => CO2 + 1-deoxy-D-xylulose 5-phosphate  (cytoplasm)
   Genes: BN146_RS03415

2. Hexaprenyl-pyrophosphate-synthase, EC 2.5.1.83
   Farnesyl diphosphate + 3 Isopentenyl diphosphate => all-trans-Hexaprenyl diphosphate + 3 Diphosphate  (cytoplasm)

3. trans-hexaprenyltranstransferase, EC 2.5.1.30
   all-trans-Hexaprenyl diphosphate + Isopentenyl diphosphate => all-trans-Heptaprenyl diphosphate + Diphosphate  (cytoplasm)

4. all-trans-Heptaprenyltransferase, EC 2.5.1.90
   all-trans-Heptaprenyl diphosphate + Isopentenyl diphosphate => all-trans-Octaprenyl diphosphate + Diphosphate  (cytoplasm)

5. 2-C-methyl-D-erythritol 4-phosphate cytidylyltransferase, EC 2.7.7.60
   2-C-methyl-D-erythritol 4-phosphate + CTP + H+ => 4-(cytidine 5-diphospho)-2-C-methyl-D-erythritol + Diphosphate  (cytoplasm)
   Genes: BN146_RS01605

Genes: BN146_RS03415, BN146_RS01605

Subsystem: Terpenoid backbone biosynthesis